Path2Models BMID000000140687: genome-scale metabolic model of Lotus japonicus
Generated automatically from KEGG and MetaCyc with the SuBliMinaL Toolbox for the Path2Models project (PMID 24180668). The file also holds 0 placeholder transport steps without genes, one for each metabolite, which are not listed.

The model has 1 reactions, 27 metabolites and 0 genes. Metabolites by compartment: intracellular 27.
The model assigns no subsystems; reactions are grouped by the KEGG pathway of their KEGG reaction, so a group may be only a fragment of its pathway. Arrows are two-way because the pipeline did not curate directions.

Subsystems (reactions, genes):
- Reactions with no subsystem: 1, 0

Biomass reaction biomass_reaction: L-leucine + thymidine 5'-(tetrahydrogen triphosphate) + 41db0f5c_7990_4de4_9c6e_73f814afec2c + L-proline + L-asparagine + L-glutamic acid + 2'-deoxyadenosine 5'-(tetrahydrogen triphosphate) + L-arginine + L-tryptophan + L-methionine + L-alanine + L-lysine + L-histidine + L-serine + adenosine 5'-(tetrahydrogen triphosphate) + L-Aspartic acid + 2'-deoxyguanosine 5'-(tetrahydrogen triphosphate) + 2'-deoxycytidine 5'-(tetrahydrogen triphosphate) + L-glutamine + L-cysteine + L-valine + L-isoleucine + L-threonine + L-tyrosine + PHENYLALANINE + aminoacetic acid <=> biomass